Clusters of the STRING functional association network
Organism: Rhodotorula graminis WP1

Mixed, incl. Choline catabolism, and E3 ligase, CCCH-type zinc finger: RHOBADRAFT_55998, RHOBADRAFT_54780, RHOBADRAFT_54684, RHOBADRAFT_55516, RHOBADRAFT_17359, RHOBADRAFT_54437, RHOBADRAFT_54568, A0A0P9GF78, RHOBADRAFT_39254, RHOBADRAFT_46527, RHOBADRAFT_54212, RHOBADRAFT_53929, RHOBADRAFT_52820, RHOBADRAFT_66190, RHOBADRAFT_64774, RHOBADRAFT_49619, RHOBADRAFT_41485
Mixed, incl. Macromolecule depalmitoylation, and Thioesterase domain: RHOBADRAFT_40432, RHOBADRAFT_65366, RHOBADRAFT_54518, RHOBADRAFT_45486, RHOBADRAFT_46599, RHOBADRAFT_56542, RHOBADRAFT_32247, RHOBADRAFT_38075, RHOBADRAFT_37908, RHOBADRAFT_54361, RHOBADRAFT_44543, RHOBADRAFT_64992, RHOBADRAFT_54287, RHOBADRAFT_53590, RHOBADRAFT_42616, RHOBADRAFT_52368, RHOBADRAFT_53399, RHOBADRAFT_51967, RHOBADRAFT_64633, RHOBADRAFT_42188, RHOBADRAFT_42198, RHOBADRAFT_41674, RHOBADRAFT_51587, RHOBADRAFT_51825, RHOBADRAFT_50776, RHOBADRAFT_50973, RHOBADRAFT_50966, RHOBADRAFT_6484, RHOBADRAFT_50974, RHOBADRAFT_51053
Macromolecule depalmitoylation, and Thioesterase domain: RHOBADRAFT_65366, RHOBADRAFT_54518, RHOBADRAFT_45486, RHOBADRAFT_46599, RHOBADRAFT_56542, RHOBADRAFT_32247, RHOBADRAFT_38075, RHOBADRAFT_37908, RHOBADRAFT_54361, RHOBADRAFT_64992, RHOBADRAFT_54287, RHOBADRAFT_53590, RHOBADRAFT_42616, RHOBADRAFT_52368, RHOBADRAFT_53399, RHOBADRAFT_51967, RHOBADRAFT_64633, RHOBADRAFT_42188, RHOBADRAFT_42198, RHOBADRAFT_41674, RHOBADRAFT_51587, RHOBADRAFT_51825, RHOBADRAFT_50776, RHOBADRAFT_6484, RHOBADRAFT_51053
Thiolester hydrolase activity, and Phospholipase/carboxylesterase/thioesterase: RHOBADRAFT_65366, RHOBADRAFT_45486, RHOBADRAFT_46599, RHOBADRAFT_56542, RHOBADRAFT_32247, RHOBADRAFT_37908, RHOBADRAFT_64992, RHOBADRAFT_54287, RHOBADRAFT_53590, RHOBADRAFT_52368, RHOBADRAFT_53399, RHOBADRAFT_51967, RHOBADRAFT_64633, RHOBADRAFT_42188, RHOBADRAFT_42198, RHOBADRAFT_41674, RHOBADRAFT_51825, RHOBADRAFT_51053
Thiolester hydrolase activity: RHOBADRAFT_65366, RHOBADRAFT_56542, RHOBADRAFT_37908, RHOBADRAFT_54287, RHOBADRAFT_53590, RHOBADRAFT_52368, RHOBADRAFT_53399, RHOBADRAFT_51967, RHOBADRAFT_64633, RHOBADRAFT_42188, RHOBADRAFT_42198, RHOBADRAFT_51825
Thioesterase domain, and Acyl-CoA thioesterase, double hotdog domain: RHOBADRAFT_65366, RHOBADRAFT_56542, RHOBADRAFT_37908, RHOBADRAFT_53399, RHOBADRAFT_42198, RHOBADRAFT_51825
Mixed, incl. GMC oxidoreductase, and E3 ligase, CCCH-type zinc finger: RHOBADRAFT_55998, RHOBADRAFT_55516, RHOBADRAFT_17359, RHOBADRAFT_54568, RHOBADRAFT_39254, RHOBADRAFT_46527, RHOBADRAFT_53929, RHOBADRAFT_66190, RHOBADRAFT_64774, RHOBADRAFT_49619, RHOBADRAFT_41485
Phospholipase/carboxylesterase/thioesterase: RHOBADRAFT_54287, RHOBADRAFT_53590, RHOBADRAFT_52368, RHOBADRAFT_64633, RHOBADRAFT_42188
GMC oxidoreductase, and Domain of unknown function DUF6534: RHOBADRAFT_55516, RHOBADRAFT_54568, RHOBADRAFT_46527, RHOBADRAFT_49619, RHOBADRAFT_41485
Chloride channel, core, and Phospholipase/Carboxylesterase: RHOBADRAFT_54518, RHOBADRAFT_38075, RHOBADRAFT_54361, RHOBADRAFT_42616, RHOBADRAFT_6484
START domain: RHOBADRAFT_40432, RHOBADRAFT_44543, RHOBADRAFT_50973, RHOBADRAFT_50966, RHOBADRAFT_50974
Mixed, incl. X-domain of DnaJ-containing, and HIT zinc finger: RHOBADRAFT_46262, RHOBADRAFT_54834, RHOBADRAFT_47250, RHOBADRAFT_39044, RHOBADRAFT_56008, RHOBADRAFT_55064, RHOBADRAFT_66670, RHOBADRAFT_54285, RHOBADRAFT_54193, RHOBADRAFT_48516, RHOBADRAFT_44690, RHOBADRAFT_52742, RHOBADRAFT_48619, RHOBADRAFT_52900, RHOBADRAFT_53001, RHOBADRAFT_52443, RHOBADRAFT_51814, RHOBADRAFT_51215, RHOBADRAFT_51116
Mixed, incl. X-domain of DnaJ-containing, and HIT zinc finger: RHOBADRAFT_54834, RHOBADRAFT_47250, RHOBADRAFT_54285, RHOBADRAFT_54193, RHOBADRAFT_44690, RHOBADRAFT_52742, RHOBADRAFT_48619, RHOBADRAFT_52900, RHOBADRAFT_53001, RHOBADRAFT_51814, RHOBADRAFT_51116
HIT zinc finger, and GYF-like domain superfamily: RHOBADRAFT_54834, RHOBADRAFT_54193, RHOBADRAFT_44690, RHOBADRAFT_53001, RHOBADRAFT_51814
Tetracycline resistance protein TetA/multidrug resistance protein MdtG, and Vacuolar protein processing: RHOBADRAFT_46262, RHOBADRAFT_39044, RHOBADRAFT_56008, RHOBADRAFT_55064, RHOBADRAFT_66670
Mixed, incl. Endoplasmic reticulum organization, and Lipid droplet formation: RHOBADRAFT_55353, RHOBADRAFT_55242, RHOBADRAFT_55195, RHOBADRAFT_65368, RHOBADRAFT_47698, RHOBADRAFT_66934, RHOBADRAFT_44588, SEY1, RHOBADRAFT_53467, RHOBADRAFT_53526, RHOBADRAFT_52798, RHOBADRAFT_52877, RHOBADRAFT_52323, RHOBADRAFT_53969, RHOBADRAFT_53368, RHOBADRAFT_42401, RHOBADRAFT_51539, RHOBADRAFT_47861, RHOBADRAFT_50800, RHOBADRAFT_33080, RHOBADRAFT_48009
Mixed, incl. Endoplasmic reticulum tubular network organization, and Acyl-coenzyme A diphosphatase activity: RHOBADRAFT_55353, RHOBADRAFT_65368, RHOBADRAFT_66934, RHOBADRAFT_44588, SEY1, RHOBADRAFT_53526, RHOBADRAFT_52798, RHOBADRAFT_52877, RHOBADRAFT_52323, RHOBADRAFT_53969, RHOBADRAFT_53368, RHOBADRAFT_42401, RHOBADRAFT_47861
TB2/DP1, HVA22 family, and trans-Golgi network membrane: RHOBADRAFT_55353, RHOBADRAFT_65368, RHOBADRAFT_52798, RHOBADRAFT_52877, RHOBADRAFT_52323
Acyl-coenzyme A diphosphatase activity, and Endoplasmic reticulum tubular network organization: RHOBADRAFT_44588, SEY1, RHOBADRAFT_53969, RHOBADRAFT_53368, RHOBADRAFT_42401
Magnesium transporter NIPA, and Regulation of developmental growth: RHOBADRAFT_47698, RHOBADRAFT_51539, RHOBADRAFT_50800, RHOBADRAFT_33080, RHOBADRAFT_48009
Mixed, incl. 2-oxoglutarate-dependent dioxygenase activity, and MT-A70-like: RHOBADRAFT_45675, RHOBADRAFT_16290, RHOBADRAFT_54683, RHOBADRAFT_56252, RHOBADRAFT_54425, RHOBADRAFT_50230, RHOBADRAFT_46446, RHOBADRAFT_56274, RHOBADRAFT_56132, RHOBADRAFT_55336, RHOBADRAFT_55148, RHOBADRAFT_47177, RHOBADRAFT_40167, RHOBADRAFT_65728, RHOBADRAFT_54789, RHOBADRAFT_4739, RHOBADRAFT_47094, RHOBADRAFT_56181, RHOBADRAFT_54004, RHOBADRAFT_54322, RHOBADRAFT_53231, RHOBADRAFT_43775, RHOBADRAFT_52737, RHOBADRAFT_52546, RHOBADRAFT_53458, RHOBADRAFT_51778, RHOBADRAFT_41995, RHOBADRAFT_13962, RHOBADRAFT_33337, RHOBADRAFT_51090
Mixed, incl. 2-oxoglutarate-dependent dioxygenase activity, and MT-A70-like: RHOBADRAFT_45675, RHOBADRAFT_16290, RHOBADRAFT_54683, RHOBADRAFT_56252, RHOBADRAFT_54425, RHOBADRAFT_46446, RHOBADRAFT_56274, RHOBADRAFT_56132, RHOBADRAFT_55336, RHOBADRAFT_55148, RHOBADRAFT_47177, RHOBADRAFT_40167, RHOBADRAFT_65728, RHOBADRAFT_54789, RHOBADRAFT_47094, RHOBADRAFT_56181, RHOBADRAFT_54004, RHOBADRAFT_54322, RHOBADRAFT_52737, RHOBADRAFT_52546, RHOBADRAFT_53458, RHOBADRAFT_13962, RHOBADRAFT_33337, RHOBADRAFT_51090
Mixed, incl. 2-oxoglutarate-dependent dioxygenase activity, and MT-A70-like: RHOBADRAFT_54683, RHOBADRAFT_56252, RHOBADRAFT_54425, RHOBADRAFT_46446, RHOBADRAFT_56274, RHOBADRAFT_56132, RHOBADRAFT_55148, RHOBADRAFT_47177, RHOBADRAFT_56181, RHOBADRAFT_54004, RHOBADRAFT_52737, RHOBADRAFT_52546, RHOBADRAFT_13962
2OG-Fe(II) oxygenase superfamily, and MT-A70-like: RHOBADRAFT_54683, RHOBADRAFT_54425, RHOBADRAFT_46446, RHOBADRAFT_47177, RHOBADRAFT_56181, RHOBADRAFT_54004, RHOBADRAFT_52546, RHOBADRAFT_13962
Mixed, incl. Transmembrane protein 41A/B, and Uncharacterised MFS-type transporter YbfB: RHOBADRAFT_16290, RHOBADRAFT_55336, RHOBADRAFT_40167, RHOBADRAFT_65728, RHOBADRAFT_47094, RHOBADRAFT_54322, RHOBADRAFT_53458
Mixed, incl. Cellular response to hypoxia, and SUN domain: RHOBADRAFT_50230, RHOBADRAFT_4739, RHOBADRAFT_53231, RHOBADRAFT_43775, RHOBADRAFT_51778, RHOBADRAFT_41995
Mostly uncharacterized, incl. ThuA-like domain, and Domain of unknown function DUF6534: RHOBADRAFT_56102, RHOBADRAFT_45782, RHOBADRAFT_47337, RHOBADRAFT_65554, RHOBADRAFT_66575, RHOBADRAFT_54318, RHOBADRAFT_65104, RHOBADRAFT_53241, RHOBADRAFT_53327, RHOBADRAFT_53242, RHOBADRAFT_52683, RHOBADRAFT_52807, RHOBADRAFT_53000, RHOBADRAFT_53012, RHOBADRAFT_53820, RHOBADRAFT_53059, RHOBADRAFT_66529, RHOBADRAFT_51983, RHOBADRAFT_42261, RHOBADRAFT_42260, RHOBADRAFT_52250, RHOBADRAFT_41640, RHOBADRAFT_51747, RHOBADRAFT_64597, RHOBADRAFT_50541, RHOBADRAFT_50695, RHOBADRAFT_40590, RHOBADRAFT_52163, RHOBADRAFT_65943, RHOBADRAFT_3156, RHOBADRAFT_50649, RHOBADRAFT_51001
Mostly uncharacterized, incl. ThuA-like domain, and Domain of unknown function DUF6534: RHOBADRAFT_56102, RHOBADRAFT_45782, RHOBADRAFT_47337, RHOBADRAFT_65554, RHOBADRAFT_66575, RHOBADRAFT_54318, RHOBADRAFT_65104, RHOBADRAFT_53241, RHOBADRAFT_53327, RHOBADRAFT_53242, RHOBADRAFT_52683, RHOBADRAFT_52807, RHOBADRAFT_53000, RHOBADRAFT_53012, RHOBADRAFT_53820, RHOBADRAFT_53059, RHOBADRAFT_66529, RHOBADRAFT_42261, RHOBADRAFT_42260, RHOBADRAFT_52250, RHOBADRAFT_41640, RHOBADRAFT_51747, RHOBADRAFT_64597, RHOBADRAFT_50541, RHOBADRAFT_52163, RHOBADRAFT_65943, RHOBADRAFT_51001
Mostly uncharacterized, incl. Sporocarp development, and Formin, GTPase-binding domain: RHOBADRAFT_47337, RHOBADRAFT_66575, RHOBADRAFT_54318, RHOBADRAFT_52683, RHOBADRAFT_52807, RHOBADRAFT_53000, RHOBADRAFT_53012, RHOBADRAFT_53820, RHOBADRAFT_53059, RHOBADRAFT_41640, RHOBADRAFT_64597, RHOBADRAFT_52163, RHOBADRAFT_65943, RHOBADRAFT_51001
Mixed, incl. CSC1/OSCA1-like, 7TM region, and Protein ubiquitination: RHOBADRAFT_47337, RHOBADRAFT_66575, RHOBADRAFT_52683, RHOBADRAFT_52807, RHOBADRAFT_53012
Mixed, incl. Sporocarp development, and Purine nucleobase metabolic process: RHOBADRAFT_53000, RHOBADRAFT_41640, RHOBADRAFT_52163, RHOBADRAFT_65943, RHOBADRAFT_51001
Mixed, incl. ThuA-like domain, and Domain of unknown function DUF6534: RHOBADRAFT_56102, RHOBADRAFT_45782, RHOBADRAFT_65554, RHOBADRAFT_65104, RHOBADRAFT_53241, RHOBADRAFT_53327, RHOBADRAFT_53242, RHOBADRAFT_66529, RHOBADRAFT_42261, RHOBADRAFT_42260, RHOBADRAFT_52250, RHOBADRAFT_51747, RHOBADRAFT_50541
Mixed, incl. PA domain, and Cell projection assembly: RHOBADRAFT_56102, RHOBADRAFT_65554, RHOBADRAFT_53241, RHOBADRAFT_66529, RHOBADRAFT_52250, RHOBADRAFT_51747
Mixed, incl. Lysosome organization, and Oxidative Stress Induced Senescence: RHOBADRAFT_51983, RHOBADRAFT_50695, RHOBADRAFT_40590, RHOBADRAFT_3156, RHOBADRAFT_50649
Mixed, incl. Detection of stimulus, and TRP channels: RHOBADRAFT_55017, RHOBADRAFT_54786, RHOBADRAFT_46912, RHOBADRAFT_38760, RHOBADRAFT_53514, RHOBADRAFT_54096, RHOBADRAFT_52339, RHOBADRAFT_52186, RHOBADRAFT_50473, RHOBADRAFT_51050
Detection of stimulus, and TRP channels: RHOBADRAFT_55017, RHOBADRAFT_54786, RHOBADRAFT_46912, RHOBADRAFT_52339, RHOBADRAFT_50473
Mixed, incl. Exostosin-like, and Glucuronosyltransferase activity: RHOBADRAFT_47052, RHOBADRAFT_66911, RHOBADRAFT_50100, RHOBADRAFT_54416, RHOBADRAFT_16423, RHOBADRAFT_55424, RHOBADRAFT_55054, RHOBADRAFT_66791, RHOBADRAFT_45960, RHOBADRAFT_65440, RHOBADRAFT_65425, RHOBADRAFT_55143, RHOBADRAFT_54110, RHOBADRAFT_54125, RHOBADRAFT_37509, RHOBADRAFT_54211, RHOBADRAFT_53786, RHOBADRAFT_27144, RHOBADRAFT_53818, RHOBADRAFT_66508, RHOBADRAFT_53319, RHOBADRAFT_49552, RHOBADRAFT_52871, RHOBADRAFT_52955, RHOBADRAFT_52226, RHOBADRAFT_52562, RHOBADRAFT_44038, RHOBADRAFT_42248, RHOBADRAFT_41351, RHOBADRAFT_51214, RHOBADRAFT_51531, RHOBADRAFT_50464, RHOBADRAFT_50508, RHOBADRAFT_50824, RHOBADRAFT_10965, RHOBADRAFT_40827, RHOBADRAFT_50990, RHOBADRAFT_51064
Mostly uncharacterized, incl. O-linked glycosylation, and Glycoside hydrolase family 26: RHOBADRAFT_47052, RHOBADRAFT_66911, RHOBADRAFT_54416, RHOBADRAFT_16423, RHOBADRAFT_55424, RHOBADRAFT_55143, RHOBADRAFT_54110, RHOBADRAFT_54125, RHOBADRAFT_37509, RHOBADRAFT_54211, RHOBADRAFT_53786, RHOBADRAFT_27144, RHOBADRAFT_53818, RHOBADRAFT_66508, RHOBADRAFT_52871, RHOBADRAFT_52226, RHOBADRAFT_52562, RHOBADRAFT_44038, RHOBADRAFT_42248, RHOBADRAFT_41351, RHOBADRAFT_51214, RHOBADRAFT_51531, RHOBADRAFT_50508, RHOBADRAFT_50824, RHOBADRAFT_10965, RHOBADRAFT_40827, RHOBADRAFT_50990, RHOBADRAFT_51064
Mixed, incl. O-linked glycosylation, and Glycoside hydrolase family 26: RHOBADRAFT_47052, RHOBADRAFT_66911, RHOBADRAFT_54416, RHOBADRAFT_55143, RHOBADRAFT_54110, RHOBADRAFT_54125, RHOBADRAFT_37509, RHOBADRAFT_54211, RHOBADRAFT_53786, RHOBADRAFT_52871, RHOBADRAFT_52562, RHOBADRAFT_44038, RHOBADRAFT_41351, RHOBADRAFT_51214, RHOBADRAFT_51531, RHOBADRAFT_50508, RHOBADRAFT_50824, RHOBADRAFT_10965, RHOBADRAFT_40827, RHOBADRAFT_50990, RHOBADRAFT_51064
Mixed, incl. O-linked glycosylation, and Glycoside hydrolase family 26: RHOBADRAFT_47052, RHOBADRAFT_66911, RHOBADRAFT_54416, RHOBADRAFT_55143, RHOBADRAFT_54110, RHOBADRAFT_54211, RHOBADRAFT_53786, RHOBADRAFT_52871, RHOBADRAFT_52562, RHOBADRAFT_50508, RHOBADRAFT_50824, RHOBADRAFT_10965, RHOBADRAFT_40827, RHOBADRAFT_50990
